Pyridoxal 5'-phosphate salvage in Pomacea canaliculata

Class: Cofactor metabolism. Proteins placed by automatic annotation (unreviewed entries).

Sub-pathway: pyridoxal 5'-phosphate from pyridoxal
Step 1 of 1: pyridoxal kinase (EC 2.7.1.35). Genes: C0Q70_11870 (A0A2T7P7A3)
  pyridoxal + ATP = pyridoxal 5'-phosphate + ADP + H(+) [RHEA:10224]
  pyridoxamine + ATP = pyridoxamine 5'-phosphate + ADP + H(+) [RHEA:25104]
  pyridoxine + ATP = pyridoxine 5'-phosphate + ADP + H(+) [RHEA:25108]

Not placed at a step:
Other members. Genes: C0Q70_09549 (A0A2T7PA35)
